Purine metabolism - Bacillus freudenreichii
KEGG pathway bfd00230
Organism: Bacillus freudenreichii (Prokaryotes > Bacteria > Bacilli > Bacillus)
Derived from the reference map by orthology, which does not show that the pathway is active here.
Class: Metabolism > Nucleotide metabolism

[Guanine ribonucleotide biosynthesis, IMP => GDP,GTP (module M00050, complete in this genome)]
1. IMP => Xanthosine 5'-phosphate. IMP + NAD+ + H2O <=> Xanthosine 5'-phosphate + NADH + H+ (R01130, EC 1.1.1.205). Catalysed by IMP dehydrogenase: guaB (NCTC4823_04205).
2. Xanthosine 5'-phosphate => GMP. ATP + Xanthosine 5'-phosphate + Ammonia <=> AMP + Diphosphate + GMP (R01230, EC 6.3.5.2). Catalysed by GMP synthase (glutamine-hydrolysing): guaA (NCTC4823_03309). Alternatively: ATP + Xanthosine 5'-phosphate + L-Glutamine + H2O <=> AMP + Diphosphate + GMP + L-Glutamate (R01231, EC 6.3.5.2). Catalysed by GMP synthase (glutamine-hydrolysing): guaA.
3. GMP <=> GDP. ATP + GMP <=> ADP + GDP (R00332, EC 2.7.4.8). Catalysed by guanylate kinase: gmk (NCTC4823_02534).
4. GDP <=> GTP. ATP + GDP <=> ADP + GTP (R00330, EC 2.7.4.6). Catalysed by nucleoside-diphosphate kinase: ndk (NCTC4823_02034).

[Deoxyribonucleotide biosynthesis, ADP/GDP/CDP/UDP => dATP/dGTP/dCTP/dUTP (module M00053, complete in this genome)]
1. ADP => dADP. dADP + Thioredoxin disulfide + H2O <=> Thioredoxin + ADP (R02017, EC 1.17.4.1). Catalysed by ribonucleoside-diphosphate reductase alpha chain: nrdA (NCTC4823_01873); ribonucleoside-diphosphate reductase beta chain: nrdB (NCTC4823_02139).
2. dADP <=> dATP. ATP + dADP <=> ADP + dATP (R01137, EC 2.7.4.6). Catalysed by nucleoside-diphosphate kinase: ndk.
3. New starting compound: GDP => dGDP. dGDP + Thioredoxin disulfide + H2O <=> GDP + Thioredoxin (R02019, EC 1.17.4.1). Catalysed by ribonucleoside-diphosphate reductase alpha chain: nrdA; ribonucleoside-diphosphate reductase beta chain: nrdB.
4. dGDP <=> dGTP. ATP + dGDP <=> ADP + dGTP (R01857, EC 2.7.4.6). Catalysed by nucleoside-diphosphate kinase: ndk.
5. New starting compound: CDP => dCDP. dCDP + Thioredoxin disulfide + H2O <=> Thioredoxin + CDP (R02024, EC 1.17.4.1). Catalysed by ribonucleoside-diphosphate reductase alpha chain: nrdA; ribonucleoside-diphosphate reductase beta chain: nrdB.
6. dCDP => dCTP. ATP + dCDP <=> ADP + dCTP (R02326, EC 2.7.4.6). Catalysed by nucleoside-diphosphate kinase: ndk.
7. New starting compound: UDP => dUDP. dUDP + Thioredoxin disulfide + H2O <=> Thioredoxin + UDP (R02018, EC 1.17.4.1). Catalysed by ribonucleoside-diphosphate reductase alpha chain: nrdA; ribonucleoside-diphosphate reductase beta chain: nrdB.
8. dUDP => dUTP. ATP + dUDP <=> ADP + dUTP (R02331, EC 2.7.4.6). Catalysed by nucleoside-diphosphate kinase: ndk.

[De novo purine biosynthesis, PRPP + glutamine => IMP (module M00048, partly present)]
1. 5-Phospho-alpha-D-ribose 1-diphosphate + L-Glutamine => 5-Phosphoribosylamine. 5-Phosphoribosylamine + Diphosphate + L-Glutamate <=> L-Glutamine + 5-Phospho-alpha-D-ribose 1-diphosphate + H2O (R01072, EC 2.4.2.14). Catalysed by amidophosphoribosyltransferase: purF (NCTC4823_03294).
2. 5-Phosphoribosylamine => 5'-Phosphoribosylglycinamide. ATP + 5-Phosphoribosylamine + Glycine <=> ADP + Orthophosphate + 5'-Phosphoribosylglycinamide (R04144, EC 6.3.4.13). Catalysed by phosphoribosylamine---glycine ligase: purD (NCTC4823_03290).
3. 5'-Phosphoribosylglycinamide => 5'-Phosphoribosyl-N-formylglycinamide. 10-Formyltetrahydrofolate + 5'-Phosphoribosylglycinamide <=> Tetrahydrofolate + 5'-Phosphoribosyl-N-formylglycinamide (R04325, EC 2.1.2.2). Catalysed by phosphoribosylglycinamide formyltransferase 1: purN (NCTC4823_03292).
4. 5'-Phosphoribosyl-N-formylglycinamide => 2-(Formamido)-N1-(5'-phosphoribosyl)acetamidine. ATP + 5'-Phosphoribosyl-N-formylglycinamide + L-Glutamine + H2O <=> ADP + Orthophosphate + 2-(Formamido)-N1-(5'-phosphoribosyl)acetamidine + L-Glutamate (R04463, EC 6.3.5.3). Catalysed by phosphoribosylformylglycinamidine synthase subunit PurS: purS (NCTC4823_03297); phosphoribosylformylglycinamidine synthase subunit PurQ / glutaminase: purQ (NCTC4823_03296); phosphoribosylformylglycinamidine synthase subunit PurL: purL (NCTC4823_03295).
5. 2-(Formamido)-N1-(5'-phosphoribosyl)acetamidine => Aminoimidazole ribotide. ATP + 2-(Formamido)-N1-(5'-phosphoribosyl)acetamidine <=> ADP + Orthophosphate + Aminoimidazole ribotide (R04208, EC 6.3.3.1). Catalysed by phosphoribosylformylglycinamidine cyclo-ligase: purM (NCTC4823_03293).
6. Aminoimidazole ribotide => 5-Carboxyamino-1-(5-phospho-D-ribosyl)imidazole. ATP + Aminoimidazole ribotide + HCO3- <=> ADP + Orthophosphate + 5-Carboxyamino-1-(5-phospho-D-ribosyl)imidazole (R07404, EC 6.3.4.18). Catalysed by 5-(carboxyamino)imidazole ribonucleotide synthase: purK (NCTC4823_03299).
7. 5-Carboxyamino-1-(5-phospho-D-ribosyl)imidazole <=> 1-(5-Phospho-D-ribosyl)-5-amino-4-imidazolecarboxylate (R07405, EC 5.4.99.18). Catalysed by 5-(carboxyamino)imidazole ribonucleotide mutase: purE (NCTC4823_03300).
8. 1-(5-Phospho-D-ribosyl)-5-amino-4-imidazolecarboxylate <=> 1-(5'-Phosphoribosyl)-5-amino-4-(N-succinocarboxamide)-imidazole. ATP + 1-(5-Phospho-D-ribosyl)-5-amino-4-imidazolecarboxylate + L-Aspartate <=> ADP + Orthophosphate + 1-(5'-Phosphoribosyl)-5-amino-4-(N-succinocarboxamide)-imidazole (R04591, EC 6.3.2.6). Catalysed by phosphoribosylaminoimidazole-succinocarboxamide synthase: purC (NCTC4823_00349).
9. 1-(5'-Phosphoribosyl)-5-amino-4-(N-succinocarboxamide)-imidazole <=> 1-(5'-Phosphoribosyl)-5-amino-4-imidazolecarboxamide. Reaction R04559. No gene is listed for this step.
10. 1-(5'-Phosphoribosyl)-5-amino-4-imidazolecarboxamide => 1-(5'-Phosphoribosyl)-5-formamido-4-imidazolecarboxamide. 10-Formyltetrahydrofolate + 1-(5'-Phosphoribosyl)-5-amino-4-imidazolecarboxamide <=> Tetrahydrofolate + 1-(5'-Phosphoribosyl)-5-formamido-4-imidazolecarboxamide (R04560, EC 2.1.2.3). Catalysed by phosphoribosylaminoimidazolecarboxamide formyltransferase / IMP cyclohydrolase: purH (NCTC4823_03291).
11. 1-(5'-Phosphoribosyl)-5-formamido-4-imidazolecarboxamide <=> IMP. IMP + H2O <=> 1-(5'-Phosphoribosyl)-5-formamido-4-imidazolecarboxamide (R01127, EC 3.5.4.10). Catalysed by phosphoribosylaminoimidazolecarboxamide formyltransferase / IMP cyclohydrolase: purH.

[Guanine ribonucleotide degradation, GMP => Urate (module M00959, partly present)]
1. GMP => Guanosine. Reaction R01227. No gene is listed for this step.
2. Guanosine <=> Guanine. Guanosine + Orthophosphate <=> Guanine + alpha-D-Ribose 1-phosphate (R02147, EC 2.4.2.1). Catalysed by purine-nucleoside phosphorylase: deoD (NCTC4823_02125); purine-nucleoside/S-methyl-5'-thioadenosine phosphorylase / adenosine deaminase: NCTC4823_00093.
3. Guanine => Xanthine. Guanine + H2O <=> Xanthine + Ammonia (R01676, EC 3.5.4.3). Catalysed by guanine deaminase: guaD (NCTC4823_00350).
4. Xanthine => Urate. Xanthine + NAD+ + H2O <=> Urate + NADH + H+ (R02103, EC 1.17.1.4). Catalysed by xanthine dehydrogenase molybdenum-binding subunit: ndhL (NCTC4823_02358).

[Adenine ribonucleotide biosynthesis, IMP => ADP,ATP (module M00049, partly present)]
1. IMP => N6-(1,2-Dicarboxyethyl)-AMP. Reaction R01135. No gene is listed for this step.
2. N6-(1,2-Dicarboxyethyl)-AMP => AMP. Reaction R01083. No gene is listed for this step.
3. AMP <=> ADP. ATP + AMP <=> 2 ADP (R00127, EC 2.7.4.3). Catalysed by adenylate kinase: adk (NCTC4823_04072).
4. ADP <=> ATP. ATP + NDP <=> ADP + Nucleoside triphosphate (R00331, EC 2.7.4.6). Catalysed by nucleoside-diphosphate kinase: ndk.

[Further reactions]
Adenosine => Inosine. Adenosine + H2O <=> Inosine + Ammonia (R01560, EC 3.5.4.4). Catalysed by purine-nucleoside/S-methyl-5'-thioadenosine phosphorylase / adenosine deaminase: NCTC4823_00093.
Inosine <=> Hypoxanthine. Inosine + Orthophosphate <=> Hypoxanthine + alpha-D-Ribose 1-phosphate (R01863, EC 2.4.2.1). Catalysed by purine-nucleoside phosphorylase: deoD; purine-nucleoside/S-methyl-5'-thioadenosine phosphorylase / adenosine deaminase: NCTC4823_00093.
Hypoxanthine => Xanthine. Hypoxanthine + NAD+ + H2O <=> Xanthine + NADH + H+ (R01768, EC 1.17.1.4). Catalysed by xanthine dehydrogenase molybdenum-binding subunit: ndhL.
(S)-Allantoin <=> Allantoate. (S)-Allantoin + H2O <=> Allantoate (R02425, EC 3.5.2.5). Catalysed by allantoinase: lhyD (NCTC4823_01181).
D-Ribose 5-phosphate => 5-Phospho-alpha-D-ribose 1-diphosphate. ATP + D-Ribose 5-phosphate <=> AMP + 5-Phospho-alpha-D-ribose 1-diphosphate (R01049, EC 2.7.6.1). Catalysed by ribose-phosphate pyrophosphokinase: prs (NCTC4823_04163).
1-(5'-Phosphoribosyl)-5-amino-4-imidazolecarboxamide <=> 5-Amino-4-imidazolecarboxyamide. 1-(5'-Phosphoribosyl)-5-amino-4-imidazolecarboxamide + Diphosphate <=> 5-Amino-4-imidazolecarboxyamide + 5-Phospho-alpha-D-ribose 1-diphosphate (R04378, EC 2.4.2.7). Catalysed by adenine phosphoribosyltransferase: apt (NCTC4823_01719).
Adenine => Hypoxanthine. Adenine + H2O <=> Hypoxanthine + Ammonia (R01244, EC 3.5.4.2). Catalysed by adenine deaminase: adeC (NCTC4823_01191), yerA (NCTC4823_03289), ade (NCTC4823_03599).
Hypoxanthine => IMP. IMP + Diphosphate <=> Hypoxanthine + 5-Phospho-alpha-D-ribose 1-diphosphate (R01132, EC 2.4.2.8). Catalysed by hypoxanthine phosphoribosyltransferase: hprT (NCTC4823_04143).
Adenine <=> Deoxyadenosine. Deoxyadenosine + Orthophosphate <=> Adenine + 2-Deoxy-D-ribose 1-phosphate (R02557, EC 2.4.2.1). Catalysed by purine-nucleoside phosphorylase: deoD.
dAMP <=> dADP. ATP + dAMP <=> ADP + dADP (R01547, EC 2.7.4.3). Catalysed by adenylate kinase: adk.
Deoxyinosine <=> Hypoxanthine. Deoxyinosine + Orthophosphate <=> Hypoxanthine + 2-Deoxy-D-ribose 1-phosphate (R02748, EC 2.4.2.1). Catalysed by purine-nucleoside phosphorylase: deoD.
AMP <=> Adenine. AMP + Diphosphate <=> Adenine + 5-Phospho-alpha-D-ribose 1-diphosphate (R00190, EC 2.4.2.7). Catalysed by adenine phosphoribosyltransferase: apt.
Adenosine <=> Adenine. Adenosine + Orthophosphate <=> Adenine + alpha-D-Ribose 1-phosphate (R01561, EC 2.4.2.1). Catalysed by purine-nucleoside phosphorylase: deoD; purine-nucleoside/S-methyl-5'-thioadenosine phosphorylase / adenosine deaminase: NCTC4823_00093.
Xanthine => Xanthosine 5'-phosphate. Xanthosine 5'-phosphate + Diphosphate <=> Xanthine + 5-Phospho-alpha-D-ribose 1-diphosphate (R02142, EC 2.4.2.8). Catalysed by hypoxanthine phosphoribosyltransferase: hprT.
Xanthosine <=> Xanthine. Xanthosine + Orthophosphate <=> Xanthine + alpha-D-Ribose 1-phosphate (R02297, EC 2.4.2.1). Catalysed by purine-nucleoside phosphorylase: deoD.
Allantoate => (S)-Ureidoglycine. Allantoate + H2O <=> (S)-Ureidoglycine + Ammonia + CO2 (R02423, EC 3.5.3.9). Catalysed by allantoate deiminase: amaB_2 (NCTC4823_01210).
Urea => HCO3- + Ammonia. Urea + 2 H2O <=> HCO3- + 2 Ammonia (R13420, EC 3.5.1.5). Catalysed by urease subunit alpha: ureC (NCTC4823_03949); urease subunit beta: ureB (NCTC4823_03948); urease subunit gamma: ureA (NCTC4823_03947).
P1,P4-Bis(5'-adenosyl)tetraphosphate => ADP. P1,P4-Bis(5'-adenosyl)tetraphosphate + H2O <=> 2 ADP (R00125, EC 3.6.1.41). Catalysed by bis(5'-nucleosyl)-tetraphosphatase (symmetrical): yqeK (NCTC4823_01767).
Guanine => GMP. GMP + Diphosphate <=> Guanine + 5-Phospho-alpha-D-ribose 1-diphosphate (R01229, EC 2.4.2.8). Catalysed by hypoxanthine phosphoribosyltransferase: hprT.
dGTP => dGMP. dGTP + H2O <=> dGMP + Diphosphate (R01855, EC 3.6.1.-). Catalysed by XTP/dITP diphosphohydrolase: NCTC4823_01473.
dGMP <=> dGDP. ATP + dGMP <=> ADP + dGDP (R02090, EC 2.7.4.8). Catalysed by guanylate kinase: gmk.
dZMP => dZDP. dZMP + ATP <=> dZDP + ADP (R12852, EC 2.7.4.8). Catalysed by guanylate kinase: gmk.
dZDP => dZTP. dZDP + ATP <=> dZTP + ADP (R12853, EC 2.7.4.6). Catalysed by nucleoside-diphosphate kinase: ndk.
Deoxyguanosine <=> Guanine. Deoxyguanosine + Orthophosphate <=> Guanine + 2-Deoxy-D-ribose 1-phosphate (R01969, EC 2.4.2.1). Catalysed by purine-nucleoside phosphorylase: deoD.
GTP => Guanosine 3'-diphosphate 5'-triphosphate. ATP + GTP <=> AMP + Guanosine 3'-diphosphate 5'-triphosphate (R00429, EC 2.7.6.5). Catalysed by GTP diphosphokinase / guanosine-3',5'-bis(diphosphate) 3'-diphosphatase: relA (NCTC4823_01720); GTP pyrophosphokinase: ywaC (NCTC4823_00723), yjbM (NCTC4823_02770).
Guanosine 3',5'-bis(diphosphate) <=> GDP. Guanosine 3',5'-bis(diphosphate) + H2O <=> GDP + Diphosphate (R00336, EC 3.1.7.2). Catalysed by GTP diphosphokinase / guanosine-3',5'-bis(diphosphate) 3'-diphosphatase: relA.
ITP => IDP. ITP + H2O <=> IDP + Orthophosphate (R00719, EC 3.6.1.73). Catalysed by inosine/xanthosine triphosphatase: NCTC4823_01264.
IDP <=> ITP. ATP + IDP <=> ADP + ITP (R00722, EC 2.7.4.6). Catalysed by nucleoside-diphosphate kinase: ndk.
ITP => IMP. ITP + H2O <=> IMP + Diphosphate (R00720, EC 3.6.1.66). Catalysed by XTP/dITP diphosphohydrolase: NCTC4823_01473.
ADP-ribose => D-Ribose 5-phosphate. ADP-ribose + H2O <=> AMP + D-Ribose 5-phosphate (R01054, EC 3.6.1.13, 3.6.1.-). Catalysed by ADP-ribose diphosphatase: nudF (NCTC4823_01957).
alpha-D-Ribose 1-phosphate <=> D-Ribose 5-phosphate (R01057, EC 5.4.2.2, 5.4.2.7). Catalysed by phosphoglucomutase: pgcA (NCTC4823_03755); phosphopentomutase: drm (NCTC4823_01963).
XTP => Xanthosine 5'-phosphate. XTP + H2O <=> Xanthosine 5'-phosphate + Diphosphate (R02720, EC 3.6.1.66). Catalysed by XTP/dITP diphosphohydrolase: NCTC4823_01473.
dIDP <=> dITP. ATP + dIDP <=> ADP + dITP (R03530, EC 2.7.4.6). Catalysed by nucleoside-diphosphate kinase: ndk.
dITP => 2'-Deoxyinosine 5'-phosphate. dITP + H2O <=> 2'-Deoxyinosine 5'-phosphate + Diphosphate (R03531, EC 3.6.1.66). Catalysed by XTP/dITP diphosphohydrolase: NCTC4823_01473.
2',3'-Cyclic AMP => 3'-AMP. 2',3'-Cyclic AMP + H2O <=> 3'-AMP (R03537, EC 3.1.4.16). Catalysed by 2',3'-cyclic-nucleotide 2'-phosphodiesterase / 3'-nucleotidase: yfkN_1 (NCTC4823_00362); 2',3'-cyclic-nucleotide 2'-phosphodiesterase: NCTC4823_02414.
3'-AMP => Adenosine. 3'-AMP + H2O <=> Adenosine + Orthophosphate (R01562, EC 3.1.3.6). Catalysed by 2',3'-cyclic-nucleotide 2'-phosphodiesterase / 3'-nucleotidase: yfkN_1.
2',3'-Cyclic GMP => Guanosine 3'-phosphate. 2',3'-Cyclic GMP + H2O <=> Guanosine 3'-phosphate (R05135, EC 3.1.4.16). Catalysed by 2',3'-cyclic-nucleotide 2'-phosphodiesterase / 3'-nucleotidase: yfkN_1; 2',3'-cyclic-nucleotide 2'-phosphodiesterase: NCTC4823_02414.
Guanosine 3'-phosphate => Guanosine. Guanosine 3'-phosphate + H2O <=> Guanosine + Orthophosphate (R02148, EC 3.1.3.6). Catalysed by 2',3'-cyclic-nucleotide 2'-phosphodiesterase / 3'-nucleotidase: yfkN_1.
Sulfate => Adenylyl sulfate. ATP + Sulfate <=> Diphosphate + Adenylyl sulfate (R00529, EC 2.7.7.4). Catalysed by sulfate adenylyltransferase: sat (NCTC4823_02192).

[Modules complete in this genome]
Guanine ribonucleotide biosynthesis, IMP => GDP,GTP (M00050)
Deoxyribonucleotide biosynthesis, ADP/GDP/CDP/UDP => dATP/dGTP/dCTP/dUTP (M00053)
PRPP biosynthesis, ribose-5P => PRPP (M00005)
